Organism: Amaricoccus macauensis. Proteins placed by automatic annotation (unreviewed entries).

Other members. Genes: HNP73_003309 (A0A840SW72), HNP73_004366 (A0A840SX65)

Pathway: UDP-alpha-D-xylose biosynthesis (nucleotide-sugar biosynthesis) in Amaricoccus macauensis.
